L-citrulline degradation

Organism: Arabidopsis halleri
Source: AhalleriCyc enzyme list, placed on PMN pathways by enzyme name (computationally predicted pathway/genome database)

Reaction steps:
1. H+ + L-citrulline + phosphate <=> L-ornithine + carbamoyl phosphate (EC 2.1.3.3; ORNCARBAMTRANSFER-RXN)
   enzyme: ornithine carbamoyltransferase, encoded by Ah2G26870, Ah119U00030
2. carbamoyl phosphate + ADP <=> carbamate + ATP (EC 2.7.2; RXN-14196)
   no enzyme is linked to this step in the database
3. carbamate + 2 H+ => CO2 + ammonium (EC 4.2.1.104; RXN0-5222; spontaneous)

Genes (2): Ah2G26870, Ah119U00030

Identifier: CITRULLINE-DEG-PWY
Pathway class: Other Amino Acid Degradation
Evidence in the reference record: computational

Summary (from the reference record of this pathway):
General background: The citrulline degradation pathway is widely distributed among prokaryotic organisms but occurs also in eukaryotic organisms, often associated with the degradation of arginine into citrulline (e.g. arginine degradation VI (arginase 2 pathway)). About the pathway: The enzymes of this pathway, as well as arginine deiminase, have also been found in Arabidopsis thaliana, and it was shown that Arabidopsis chloroplasts can metabolize arginine and citrulline all the way to CO2. However, since Arabidopsis rarely encounters exogenous citrulline, it is thought that in this organism the pathway may serve as a means for extracting nitrogen from endogenous sources [PMID 8278506]. Organisms that employ this pathway use the enzyme ornithine carbamoyltransferase to convert L-citrulline to L-ornithine and carbamoyl-phosphate. The latter is then broken into ammonia and CO2 in an ATP-forming reaction, catalyzed by the enzyme carbamate kinase. The ornithine carbamoyltransferase (OTC) has been identified from a T-DNA-tagged mutant of Arabidopsis and has been shown to be encoded by a gene that overlaps with another, unrelated gene (AUL1), one of the rare cases of gene convergence observed in Arabidopsis [PMID 10561504]. Ornithine carbamoyltransferase has also been cloned from other plant sources such as Pisum sativum [PMID 8914525] and Canavalia lineata [PMID 10987149] [PMID 11575720].
